# Limonene and pinene degradation - Burkholderia stabilis
KEGG pathway bstl00903
Organism: Burkholderia stabilis (Prokaryotes > Bacteria > Betaproteobacteria > Burkholderia)
The steps and any description are KEGG's general ones. This genome's genes are matched to them by orthology.
Class: Metabolism > Metabolism of terpenoids and polyketides

Reactions:
* (3S,6R)-6-Isopropenyl-3-methyl-2-oxo-oxepanone => (5R)-6-Hydroxy-5-isopropenyl-2-methylhexanoate. (3S,6R)-6-Isopropenyl-3-methyl-2-oxo-oxepanone + H2O <=> (5R)-6-Hydroxy-5-isopropenyl-2-methylhexanoate (R06391, EC 3.1.1.83). Catalysed by epsilon-lactone hydrolase: BBJ41_15040, BBJ41_21240.
* (4R,7R)-4-Isopropenyl-7-methyl-2-oxo-oxepanone => (3R)-6-Hydroxy-3-isopropenyl-heptanoate. (4R,7R)-4-Isopropenyl-7-methyl-2-oxo-oxepanone + H2O <=> (3R)-6-Hydroxy-3-isopropenyl-heptanoate (R06390, EC 3.1.1.83). Catalysed by epsilon-lactone hydrolase: BBJ41_15040, BBJ41_21240.
* Perillyl aldehyde => Perillic acid. Perillyl aldehyde + H2O + NAD+ <=> Perillic acid + NADH + H+ (R06366, EC 1.2.1.3). Catalysed by aldehyde dehydrogenase (NAD+): BBJ41_38165, BBJ41_38025, BBJ41_27060, BBJ41_33740, BBJ41_16705, BBJ41_37850, BBJ41_38050, BBJ41_03200, BBJ41_29840.
* (3S,6S)-6-Isopropenyl-3-methyl-2-oxo-oxepanone => (5S)-6-Hydroxy-5-isopropenyl-2-methylhexanoate. (3S,6S)-6-Isopropenyl-3-methyl-2-oxo-oxepanone + H2O <=> (5S)-6-Hydroxy-5-isopropenyl-2-methylhexanoate (R06393, EC 3.1.1.83). Catalysed by epsilon-lactone hydrolase: BBJ41_15040, BBJ41_21240.
* (4S,7R)-4-Isopropenyl-7-methyl-2-oxo-oxepanone => (3S)-6-Hydroxy-3-isopropenyl-heptanoate. (4S,7R)-4-Isopropenyl-7-methyl-2-oxo-oxepanone + H2O <=> (3S)-6-Hydroxy-3-isopropenyl-heptanoate (R06392, EC 3.1.1.83). Catalysed by epsilon-lactone hydrolase: BBJ41_15040, BBJ41_21240.
